One subsystem of EMBL GEMs Chitiniphilus shinanonensis DSM 23277, a genome-scale metabolic model of Chitiniphilus shinanonensis DSM 23277: 5 reactions and 4 genes.
The model file names no subsystems; reactions are grouped by the subsystem or pathway that their identifiers have in BiGG, VMH, KEGG or MetaCyc, so a group may be only a fragment of its pathway.

reaction | equation | compartment | EC | gene rule | PMID
Nicotinate-mononucleotide adenylyltransferase | ATP + Deamino-NAD+ + L-Glutamine + H2O -> AMP + L-Glutamate + H+ + NAD+ + Diphosphate | cytosol | 6.3.5.1 | WP_018748493.1 or WP_018749276.1 | -
Nicotinamide ribonucleotide phosphohydrolase | H2O + NMN -> Phosphate + N Ribosylnicotinamide C11H15N2O5 | cytosol | 3.1.3.5 | WP_018746491.1 or WP_018747789.1 | -
Purine nucleoside phosphorylase | Phosphate + N Ribosylnicotinamide C11H15N2O5 <-> H+ + Nicotinamide + Alpha-D-Ribose 1-phosphate | cytosol | 2.4.2.1 | - | -
Nicotinate D-ribonucleotide synthase (ATP) | ATP + Nicotinate D-ribonucleoside -> ADP + H+ + Nicotinate D-ribonucleotide | cytosol | 2.7.1.173 | WP_018746491.1 or WP_018747789.1 | -
5'-nucleotidase | H2O + Nicotinate D-ribonucleotide -> Phosphate + Nicotinate D-ribonucleoside | cytosol | 3.1.3.5 | - | -

Subsystem: NAD Metabolism